Pathway: Apoptosis - fly - Drosophila virilis
KEGG pathway dvi04214
Organism: Drosophila virilis (Eukaryotes > Animals > Insects > Diptera)
Genes are placed on KEGG's reference pathway by orthology. The organism may not use every step.
Class: Cellular Processes > Cell growth and death

Apoptosis, or programmed cell death, is a critical factor in homeostasis in all multicellular organisms, playing a crucial role in removing excess unwanted cells without stimulation of an immune response. Caspases are the central components of the apoptotic response. In Drosophila, Dark promotes activation of the initiator caspase Dronc. Drosophila inhibitor of apoptosis protein 1 (DIAP1) inhibits Dronc and the effector caspases Drice and Dcp-1. RHG family proteins such as Rpr, Hid, Grim, Sickle, and Jafrac-2 promote cell death, in part by disrupting DIAP1's ability to inhibit caspase activity. Proapoptotic proteins such as caspases and RHG proteins are regulated through multiple pathways. The Drosophila steroid hormone ecdysone mediates cell death by controling the up-regulation of a number of proapoptotic genes. Cytotoxic stress such as DNA damage can activate P53, which in turn induces the expression of RHG genes. Eiger can initiate cell death through an IAP-sensitive cell death pathway via JNK signaling. Hid, a member of the RHG family, is negatively regulated by the epidermal growth factor (EGF) receptor-dependent survival signaling and positively regulated by the tumor suppressors Hippo, Salvador, and Warts.

## Interactions and regulation (reference wiring, genes placed by orthology)
* Key: -> activation, -| inhibition, => induced expression, =| repressed expression, --- binding, -+- dissociation, ..> indirect effect, -/- lost interaction, ... state change.
* EcR/usp => rpr; br; Eip93F
* Eip93F => Decay/Drice
* br => rpr; Decay/Drice
* Debcl -| Buffy
* Buffy -| the complex of Drp1 + Debcl
* rpr -| Marf
* Dredd -> Decay/Drice
* Decay/Drice -| bic; LamC/Lam; eIF5; Parp1
* Bruce -| grim; rpr
* Egfr -> Ras85D
* Ras85D -> Raf
* Raf -> rl
* Traf4 -> Ask1
* Ask1 -> bsk (indirect effect)
* bsk -> Jra; 6632814 [FOSLN] (phosphorylation)
* 6632814 [FOSLN] => puc
* puc -| bsk
* Jra => puc
* egr -> wgn
* wgn -> Traf6
* Traf6 -> the complex of Tab2 + Tak1
* Tak1 -> hep (phosphorylation)
* hep -> bsk (phosphorylation)

## Genes
* EcR (6625802): ecdysone receptor isoform X2 [K14034]
* usp (6633532): protein ultraspiracle [K14030]
* rpr (6624201): cell death protein rpr [K20014]
* br (6634684): broad-complex core protein isoform X1 [K02174]
* Eip93F (6631086): mushroom body large-type Kenyon cell-specific protein 1 isoform X2 [K20015]
* Decay (6629984): caspase-3 [K04397; EC 3.4.22.60]
* Drice (6631267): caspase [K04397; EC 3.4.22.60]
* Debcl (6626314): bcl-2-related ovarian killer protein homolog B [K02561]
* Buffy (6626313): bcl-2-related ovarian killer protein [K20017]
* Drp1 (6628891): dynamin-1-like protein isoform X2 [K17065; EC 3.6.5.5]
* Marf (6633239): transmembrane GTPase Marf [K06030; EC 3.6.5.-]
* Cyt-c-d (6628445): cytochrome c-1 [K08738]
* Cyt-c-p (6628446): cytochrome c-2 [K08738]
* Tspo (6628190): translocator protein isoform X1 [K05770]
* AIF (6628503): putative apoptosis-inducing factor 1, mitochondrial isoform X1 [K04727; EC 1.-.-.-]
* Miro (6631191): mitochondrial Rho GTPase isoform X1 [K07870; EC 3.6.5.-]
* Bruce (6631142): baculoviral IAP repeat-containing protein 6 isoform X9 [K10586; EC 2.3.2.23]
* Prx4 (6624375): peroxiredoxin [K03386; EC 1.11.1.24]
* grim (6624183): cell death protein Grim [K20018]
* skl (6623094): uncharacterized protein skl [K20019]
* PEK (6633051): eukaryotic translation initiation factor 2-alpha kinase isoform X1 [K08860; EC 2.7.11.1]
* HtrA2 (6630732): serine protease HTRA2, mitochondrial [K08669; EC 3.4.21.108]
* Dredd (6633308): caspase-8 [K04398; EC 3.4.22.61]
* Dcp-1 (6626077): caspase-1 isoform X1 [K20008; EC 3.4.22.-]
* bic (6625973): transcription factor BTF3 homolog 4 [K01527]
* eIF5 (6634715): eukaryotic translation initiation factor 5 [K03262]
* LamC (6624747): lamin-C isoform X2 [K07611]
* Lam (6628033): lamin Dm0 [K07611]
* Parp1 (6635260): poly [ADP-ribose] polymerase [K24070; EC 2.4.2.30]
* Egfr (6627038): epidermal growth factor receptor isoform X1 [K04361; EC 2.7.10.1]
* Ras85D (6629799): ras-like protein 1 [K07827]
* Raf (6633354): raf homolog serine/threonine-protein kinase Raf [K04365; EC 2.7.11.1]
* rl (6629054): mitogen-activated protein kinase ERK-A [K04371; EC 2.7.11.24]
* hpo (6626045): serine/threonine-protein kinase hippo [K04412]
* wts (6629475): serine/threonine-protein kinase Warts [K08791; EC 2.7.11.1]
* Traf4 (6635703): TNF receptor-associated factor 4 isoform X2 [K09848]
* Ask1 (6632503): mitogen-activated protein kinase kinase kinase 15 isoform X2 [K04426; EC 2.7.11.25]
* egr (6625915): protein eiger isoform X1 [K16678]
* wgn (6635496): tumor necrosis factor receptor superfamily member wengen [K16679]
* Traf6 (6632039): TNF receptor-associated factor 6 [K03175; EC 2.3.2.27]
* Tak1 (6632056): mitogen-activated protein kinase kinase kinase 7 [K04427; EC 2.7.11.25]
* Tab2 (6626085): ataxin-2 homolog isoform X1 [K04404]
* hep (6633831): dual specificity mitogen-activated protein kinase kinase hemipterous [K04431; EC 2.7.12.2]
* bsk (6627383): stress-activated protein kinase JNK [K04440; EC 2.7.11.24]
* Jra (6626359): transcription factor Jra [K04448]
* 6632814: transcription factor kayak isoform X2 [K09031]
* puc (6630955): dual specificity protein phosphatase 8 isoform X1 [K20216; EC 3.1.3.16, 3.1.3.48]
* mei-41 (6628140): serine/threonine-protein kinase ATR [K06640; EC 2.7.11.1]
